MapMan bin: Vesicle trafficking > post-Golgi trafficking > target membrane fusion > membrane fusion complexes > Qc-type SNARE components
Species: Setaria viridis
Database: MapMan bin assignment (PLAZA 5.0)
Identifier: 22.3.5.1.4
Parent bin: Vesicle trafficking > post-Golgi trafficking > target membrane fusion > membrane fusion complexes
Child terms with annotated genes: Vesicle trafficking > post-Golgi trafficking > target membrane fusion > membrane fusion complexes > Qc-type SNARE components > SYP5-group component (2); Vesicle trafficking > post-Golgi trafficking > target membrane fusion > membrane fusion complexes > Qc-type SNARE components > SYP6-group component (2); Vesicle trafficking > post-Golgi trafficking > target membrane fusion > membrane fusion complexes > Qc-type SNARE components > SYP7-group component (2); Vesicle trafficking > post-Golgi trafficking > target membrane fusion > membrane fusion complexes > Qc-type SNARE components > Bs14-group component (2); Vesicle trafficking > post-Golgi trafficking > target membrane fusion > membrane fusion complexes > Qc-type SNARE components > SFT12-group component (2)

Vesicle trafficking > post-Golgi trafficking > target membrane fusion > membrane fusion complexes > Qc-type SNARE components > SYP5-group component (2):
LOC117840909, LOC117865280

Vesicle trafficking > post-Golgi trafficking > target membrane fusion > membrane fusion complexes > Qc-type SNARE components > SYP6-group component (2):
- LOC117833138 (syntaxin-61)
- LOC117855952 (syntaxin-61)

Vesicle trafficking > post-Golgi trafficking > target membrane fusion > membrane fusion complexes > Qc-type SNARE components > SYP7-group component (2):
- LOC117849495 (syntaxin-71)
- Sevir.2G191201

Vesicle trafficking > post-Golgi trafficking > target membrane fusion > membrane fusion complexes > Qc-type SNARE components > Bs14-group component (2):
LOC117841609, LOC117862151

Vesicle trafficking > post-Golgi trafficking > target membrane fusion > membrane fusion complexes > Qc-type SNARE components > SFT12-group component (2):
- LOC117846241 (bet1-like protein At4g14600)
- LOC117835126 (bet1-like protein At4g14600)
